A KEGG organism pathway
Organism: Limosilactobacillus gastricus (Prokaryotes > Bacteria > Bacilli > Limosilactobacillus)
Genes are placed on KEGG's reference pathway by orthology. The organism may not use every step.

[Reactions]
* 1D-myo-Inositol 3-phosphate => myo-Inositol. 1D-myo-Inositol 3-phosphate + H2O <=> myo-Inositol + Orthophosphate (R01187, EC 3.1.3.25). Catalysed by myo-inositol-1(or 4)-monophosphatase: LG045_06500.
* D-Glucose => D-Glucose 6-phosphate. ATP + D-Glucose <=> ADP + D-Glucose 6-phosphate (R00299, EC 2.7.1.2). Catalysed by glucokinase: LG045_05740.

Name of this pathway: Streptomycin biosynthesis - Limosilactobacillus gastricus
KEGG pathway lgas00521
Class: Metabolism > Biosynthesis of other secondary metabolites
